Acute myeloid leukemia - Castor canadensis (American beaver)
KEGG pathway ccan05221
Organism: Castor canadensis (American beaver) (Eukaryotes > Animals > Mammals > Rodents)
Projected from a reference pathway through KEGG orthologs, so not all of it need apply to this organism.
Class: Human Diseases > Cancer: specific types

## Interactions and regulation (reference wiring, genes placed by orthology)
- Key: -> activation, -| inhibition, => induced expression, =| repressed expression, --- binding, -+- dissociation, ..> indirect effect, -/- lost interaction, ... state change.
- Kit -> Pik3cd group (Pik3cd, Pik3ca, Pik3r3, Pik3r1, 109682554 [PIK3R1_2_3]); Grb2; Stat3/Stat5a/Stat5b
- Grb2 -> Sos1/Sos2
- Sos1/Sos2 -> Hras/Kras/Nras
- Hras/Kras/Nras -> Pik3cd group; Braf group (Braf, Raf1, Araf, 109682021 [BRAF])
- Pik3cd group is linked to Akt3/Akt2/Akt1 via Phosphatidylinositol-3,4,5-trisphosphate
- Akt3/Akt2/Akt1 -> Chuk/Ikbkb/Ikbkg; Mtor (phosphorylation)
- Akt3/Akt2/Akt1 -| Bad (phosphorylation)
- Chuk/Ikbkb/Ikbkg ..> Nfkb1/Rela
- Mtor -> Rps6kb1/Rps6kb2
- Mtor -| Eif4ebp1
- Braf group -> Map2k1/Map2k2 (phosphorylation)
- Map2k1/Map2k2 -> Mapk3/Mapk1 (phosphorylation)
- Stat3/Stat5a/Stat5b => Pim1; Pim2
- Flt3 -> Pik3cd group; Grb2; Stat3/Stat5a/Stat5b
- Flt3 -| Spi1
- Spi1 -/- Cd14; Itgam; Fcgr1a
- Nras -> Pik3cd group; Braf group
- Kras -> Pik3cd group; Braf group
- Runx1 -/- Csf1r; Mpo/109674413 [MPO]; Csf2
- Runx1/Runx1t1 -| Spi1
- Runx1/Runx1t1 => Jup
- Jup => Ccnd1; Myc; Ppard
- Jup --- Tcf7 group (Tcf7, Tcf7l1, Tcf7l2, Lef1)
- Spi1 -/- Csf1r
- Rara/Pml => Ccna1/Ccna2; Jup; Rara/Zbtb16; Myc
- Rara/Pml -| Spi1
- Rara/Pml =| Cebpe; Bcl2a1
- Rara/Zbtb16 => Ccna1/Ccna2; Jup
- Rara/Zbtb16 =| Dusp6

## Genes
- Pik3cd (109681900): phosphatidylinositol 4,5-bisphosphate 3-kinase catalytic subunit delta isoform isoform X1 [K00922; EC 2.7.1.153]
- Pik3ca (109689664): phosphatidylinositol 4,5-bisphosphate 3-kinase catalytic subunit alpha isoform isoform X1 [K00922; EC 2.7.1.153]
- Bad (109683261): bcl2-associated agonist of cell death [K02158]
- Bcl2a1 (109697009): hematopoietic Bcl-2-related protein A1 [K02162]
- Nfkb1 (109682963): nuclear factor NF-kappa-B p105 subunit [K02580]
- Tcf7 (109689465): transcription factor 7 isoform X1 [K02620]
- Per2 (109693286): period circadian protein homolog 2 [K02633]
- Pik3r3 (109682432): phosphatidylinositol 3-kinase regulatory subunit gamma [K02649]
- 109682554: phosphatidylinositol 3-kinase regulatory subunit beta [K02649]
- Pik3r1 (109694666): phosphatidylinositol 3-kinase regulatory subunit alpha isoform X1 [K02649]
- Hras (109698042): GTPase HRas isoform X1 [K02833]
- Sos1 (109685242): son of sevenless homolog 1 [K03099]
- Sos2 (109686538): son of sevenless [K03099]
- Grb2 (109681589): growth factor receptor-bound protein 2 isoform X1 [K04364]
- 109682021: serine\/threonine-protein kinase B-raf isoform X1 [K04365; EC 2.7.11.1]
- Braf (109698982): LOW QUALITY PROTEIN: serine\/threonine-protein kinase B-raf-like [K04365; EC 2.7.11.1]
- Raf1 (109694940): RAF proto-oncogene serine/threonine-protein kinase isoform X1 [K04366; EC 2.7.11.1]
- Map2k1 (109687824): dual specificity mitogen-activated protein kinase kinase 1 isoform X1 [K04368; EC 2.7.12.2]
- Map2k2 (109687808): dual specificity mitogen-activated protein kinase kinase 2 isoform X1 [K04369; EC 2.7.12.2]
- Mapk3 (109683259): mitogen-activated protein kinase 3 [K04371; EC 2.7.11.24]
- Mapk1 (109684381): mitogen-activated protein kinase 1 isoform X1 [K04371; EC 2.7.11.24]
- Myc (109699943): myc proto-oncogene protein [K04377]
- Cd14 (109682106): monocyte differentiation antigen CD14 [K04391]
- Akt3 (109686235): RAC-gamma serine/threonine-protein kinase [K04456; EC 2.7.11.1]
- Akt2 (109688536): RAC-beta serine/threonine-protein kinase isoform X1 [K04456; EC 2.7.11.1]
- Akt1 (109691810): RAC-alpha serine/threonine-protein kinase isoform X1 [K04456; EC 2.7.11.1]
- Chuk (109681514): inhibitor of nuclear factor kappa-B kinase subunit alpha isoform X1 [K04467; EC 2.7.11.10]
- Tcf7l1 (109686184): transcription factor 7-like 1 isoform X1 [K04490]
- Tcf7l2 (109688561): transcription factor 7-like 2 isoform X1 [K04491]
- Lef1 (109688935): lymphoid enhancer-binding factor 1 [K04492]
- Ccnd1 (109696351): G1/S-specific cyclin-D1 [K04503]
- Ppard (109689857): peroxisome proliferator-activated receptor delta [K04504]
- Rps6kb1 (109685124): ribosomal protein S6 kinase beta-1 isoform X1 [K04688; EC 2.7.11.1]
- Rps6kb2 (109688624): ribosomal protein S6 kinase beta-2 [K04688; EC 2.7.11.1]
- Stat3 (109687324): signal transducer and activator of transcription 3 isoform X1 [K04692]
- Pim1 (109694145): serine\/threonine-protein kinase pim-1 [K04702; EC 2.7.11.1]
- Rela (109687142): transcription factor p65 isoform X1 [K04735]
- Csf1r (109683164): macrophage colony-stimulating factor 1 receptor [K05090; EC 2.7.10.1]
- Kit (109698965): mast/stem cell growth factor receptor Kit isoform X1 [K05091; EC 2.7.10.1]
- Flt3 (109694695): receptor-type tyrosine-protein kinase FLT3 [K05092; EC 2.7.10.1]
- Csf2 (109678566): granulocyte-macrophage colony-stimulating factor [K05427]
- Itgam (109696521): LOW QUALITY PROTEIN: integrin alpha-M-like [K06461]
- Fcgr1a (109677124): high affinity immunoglobulin gamma Fc receptor I-like isoform X1 [K06498]
- Ccna1 (109677666): cyclin-A1 [K06627]
- Ccna2 (109681820): cyclin-A2 [K06627]
- Mtor (109689656): serine/threonine-protein kinase mTOR [K07203; EC 2.7.11.1]
- Eif4ebp1 (109688934): eukaryotic translation initiation factor 4E-binding protein 1 [K07205]
- Ikbkb (109696400): inhibitor of nuclear factor kappa-B kinase subunit beta isoform X1 [K07209; EC 2.7.11.10]
- Ikbkg (109691919): NF-kappa-B essential modulator isoform X1 [K07210]
- Kras (109687060): GTPase KRas [K07827]
- Nras (109696062): GTPase NRas [K07828]
- Runx1 (109700411): runt-related transcription factor 1 [K08367]
- Rara (109694431): retinoic acid receptor alpha [K08527]
- Pim2 (109692136): serine\/threonine-protein kinase pim-2 [K08806; EC 2.7.11.1]
- Araf (109696670): serine/threonine-protein kinase A-Raf [K08845; EC 2.7.11.1]
- Spi1 (109696198): transcription factor PU.1 [K09438]
- Cebpe (109685656): CCAAT/enhancer binding protein (C/EBP), epsilon [K10051]
- Runx1t1 (109682056): CBFA2/RNUX1 translocation partner 1 [K10053]
- Pml (109687659): E3 SUMO-protein ligase PML [K10054; EC 2.3.2.-]
- Zbtb16 (109696849): zinc finger and BTB domain-containing protein 16 [K10055]
- Jup (109695780): junction plakoglobin isoform X1 [K10056]
- 109674413: LOW QUALITY PROTEIN: myeloperoxidase-like [K10789; EC 1.11.2.2]
- Mpo (109702951): LOW QUALITY PROTEIN: myeloperoxidase-like [K10789; EC 1.11.2.2]
- Stat5a (109687323): signal transducer and activator of transcription 5A [K11223]
- Stat5b (109692057): signal transducer and activator of transcription 5B [K11224]
- Dusp6 (109696668): dual specificity protein phosphatase 6 [K21946; EC 3.1.3.16, 3.1.3.48]
